Organism: Musa acuminata
Source: BananaCyc enzyme list, placed on PMN pathways by enzyme name (computationally predicted pathway/genome database)

Steps:
1. (+)-7-epi-jasmonoyl-L-isoleucine + NADPH + dioxygen + H+ => (+)-7-epi-12-hydroxyjasmonoyl-L-isoleucine + NADP+ + H2O (EC 1.14.13)
   enzyme: jasmonoyl-L-amino acid 12-hydroxylase, encoded by MA11_G03380, MA06_G29390, MA03_G20430, MA03_G26150, MA02_G05390, MA07_G19030, MA08_G05740, MA08_G28860, MA09_G21150
2. (+)-7-epi-12-hydroxyjasmonoyl-L-isoleucine + a reduced [NADPH-hemoprotein reductase] + dioxygen => (+)-7-epi-12-oxojasmonoyl-L-isoleucine + an oxidized [NADPH-hemoprotein reductase] + 2 H2O
   no enzyme is linked to this step in the database
3. (+)-7-epi-12-oxojasmonoyl-L-isoleucine + a reduced [NADPH-hemoprotein reductase] + dioxygen => (+)-7-epi-12-hydroxy-12-oxojasmonoyl-L-isoleucine + H2O + an oxidized [NADPH-hemoprotein reductase] + H+
   no enzyme is linked to this step in the database
4. (+)-7-epi-12-hydroxyjasmonoyl-L-isoleucine + H2O => cis-tuberonic acid + L-isoleucine (EC 3.5.1.127)
   enzyme: jasmonoyl-L-isoleucine hydrolase, encoded by MA05_G09950, MA07_G25680, MA04_G16420, MA03_G07210, MA08_G23840, MA09_G13930
   follows step 1
5. UDP-α-D-glucose + cis-tuberonic acid => cis-tuberonic acid glucoside + UDP + H+ (EC 2.4.1.-)
   no enzyme is linked to this step in the database
6. tuberonic acid + 3'-phosphoadenylyl-sulfate => adenosine 3',5'-bisphosphate + a 12-hydroxyjasmonate sulfate + H+ (EC 2.8.2)
   enzyme: 12-hydroxyjasmonate sulfotransferase, encoded by MA10_G01400, MA04_G36430, MA04_G36440, MA04_G36450
   follows step 4

Genes (19): MA11_G03380, MA06_G29390, MA03_G20430, MA03_G26150, MA02_G05390, MA07_G19030, MA08_G05740, MA08_G28860, MA09_G21150, MA05_G09950, MA07_G25680, MA04_G16420, MA03_G07210, MA08_G23840, MA09_G13930, MA10_G01400, MA04_G36430, MA04_G36440, MA04_G36450

The pathway described above is: jasmonoyl-L-isoleucine inactivation

Identifier: PWY-7859
Pathway class: Metabolite Inactivation
Linked pathways: (+)-7-epi-jasmonoyl-L-isoleucine -> jasmonoyl-amino acid conjugates biosynthesis I
Expected taxonomic range: Viridiplantae
Expected taxonomic range: Viridiplantae
References: PMID 27459369, 17995915, 21576464, 25210037, 24467969, 12637544

Summary (from the reference record of this pathway):
Jasmonates, including the conjugate jasmonoyl-L-isoleucine (JA-ILe), are an important class of compounds, related to jasmonic acid, found in many, if not all, plant species. These compounds may participate in a number of biological processes including resistance to herbivores and some pathogens, senescence, reproductive development, and protection against ozone [PMID 16807821, 17513307, 19025383]. The hormonal action of jasmonate is controlled by the precise balance between its biosynthesis and inactivation. One of the main inactivation pathways is the oxidation of jasmonoyl-L-isoleucine at the C-12 position. Three successive oxidation steps, catalyzed by cytochromes P450 CYP94B3 and CYP94C1, can convert the compound to (+)-7-epi-12-hydroxyjasmonoyl-L-isoleucine (12-OHJA), (+)-7-epi-12-oxojasmonoyl-L-isoleucine and (+)-7-epi-12-hydroxy-12-oxojasmonoyl-L-isoleucine [PMID 22215670, 26164240]. The biological role of 12-OHJA is ambiguous. It has been shown to induce tuber formation in potatoes. It appears not to effect root growth and germination in tomato [PMID 17995915], although it does prompt distinct sets of transcriptional changes in that plant [PMID 17995915]. 12OH-JA-Ile is less effective than JA-Ile in promoting COI1-JAZ interaction, although it still maintains some activity as a receptor ligand [PMID 21576464]. 12COOH-JA-Ile, on the other hand, is completely inactive in promoting COI1-JAZ interaction [PMID 25210037]. A branching point exists at the level of (+)-7-epi-12-hydroxyjasmonoyl-L-isoleucine due to the action of hydrolases encoded by the ILL4 and ILL6 genes, which liberate the isoleucyl group, generating cis-tuberonic acid, which so far appears to be inactive. cis-tuberonic acid is known to be sulfated into a 12-hydroxyjasmonate sulfate (12-OHJA) [PMID 17995915] and glucosylated into cis-tuberonic acid glucoside [PMID 24467969]. No biological activity has been attributed to the sulfated 12-OHJA derivative. Unlike methyl JA, a 12-hydroxyjasmonate sulfate does not inhibit germination or root elongation in tomato seedlings [PMID 17995915]. Its fate is also not clear, but it is not likely to be a hydrolyzable storage form of hydroxyjasmonate because the Arabidopsis genome is not predicted to encode sulfatases [PMID 12637544].
